LPS lipid A biosynthesis in Flavobacterium aquariorum

Class: Bacterial outer membrane biogenesis. Proteins placed by automatic annotation (unreviewed entries).

Member: UDP-3-O-(3-hydroxymyristoyl)glucosamine N-acyltransferase (EC 2.3.1.191). Genes: lpxD (DOS84_14165, A0A2W7TQS3)
  a UDP-3-O-[(3R)-3-hydroxyacyl]-alpha-D-glucosamine + a (3R)-hydroxyacyl-[ACP] = a UDP-2-N,3-O-bis[(3R)-3-hydroxyacyl]-alpha-D-glucosamine + holo-[ACP] + H(+) [RHEA:53836]
